Organism: Lentibacillus cibarius. Proteins placed by automatic annotation (unreviewed entries).

Sub-pathway: 5-phospho-alpha-D-ribose 1-diphosphate from D-ribose 5-phosphate (route I)
Step 1 of 1: ribose-phosphate diphosphokinase (EC 2.7.6.1). Genes: prs (FH966_04880, A0A549YGV8)
  D-ribose 5-phosphate + ATP = 5-phospho-alpha-D-ribose 1-diphosphate + AMP + H(+) [RHEA:15609]

Not placed at a step:
Member: phosphopentomutase (EC 5.4.2.7). Genes: deoB (FH966_13475, A0A549YL71)
  2-deoxy-alpha-D-ribose 1-phosphate = 2-deoxy-D-ribose 5-phosphate [RHEA:27658]
  alpha-D-ribose 1-phosphate = D-ribose 5-phosphate [RHEA:18793]

Pathway: 5-phospho-alpha-D-ribose 1-diphosphate biosynthesis (metabolic intermediate biosynthesis) in Lentibacillus cibarius.
